A KEGG organism pathway
Organism: Streptomyces aquilus (Prokaryotes > Bacteria > Actinomycetota > Streptomyces)
Projected from a reference pathway through KEGG orthologs, so not all of it need apply to this organism.

[Reactions]
  Urea => CO2. Urea + H2O <=> CO2 + 2 Ammonia (R00131, EC 3.5.1.5). Catalysed by urease subunit alpha: EJC51_08600, EJC51_33830; urease subunit beta: EJC51_08605; urease subunit gamma: EJC51_08610; urease subunit gamma/beta: ureA (EJC51_33825).
  Urea => Urea-1-carboxylate. ATP + Urea + HCO3- <=> ADP + Orthophosphate + Urea-1-carboxylate (R00774, EC 6.3.4.6). Catalysed by urea/guanidine carboxylase: EJC51_10840.
  Urea-1-carboxylate => CO2. Urea-1-carboxylate + H2O <=> 2 CO2 + 2 Ammonia (R00005, EC 3.5.1.54). Catalysed by allophanate hydrolase: atzF (EJC51_10845).
  Urea => HCO3-. Urea + 2 H2O <=> HCO3- + 2 Ammonia (R13420, EC 3.5.1.5). Catalysed by urease subunit alpha: EJC51_08600, EJC51_33830; urease subunit beta: EJC51_08605; urease subunit gamma: EJC51_08610; urease subunit gamma/beta: ureA.
  ATP + Guanidine + HCO3- <=> ADP + Orthophosphate + Carboxyguanidine (R13626, EC 6.3.4.26). Catalysed by urea/guanidine carboxylase: EJC51_10840.
  Carboxyguanidine + H2O <=> Urea-1-carboxylate + Ammonia (R13628, EC 3.5.1.140). Catalysed by carboxyguanidine deiminase: EJC51_10830; carboxyguanidine deiminase: EJC51_10835.

The pathway described above: Atrazine degradation - Streptomyces aquilus
KEGG pathway saqu00791
Class: Metabolism > Xenobiotics biodegradation and metabolism
